Organism: Solanum tuberosum
Source: MapMan bin assignment (Mercator4 v7, UniTato)

Genes assigned to this bin (1):
- Soltu.DM.05G005330

MapMan bin: 15 > 7 > 3 > 3 > 6
Identifier: 15.7.3.3.6
Parent bin: RNA processing > organelle RNA modification > C-to-U RNA editing > PPR-type RNA editing factor activities
